Organism: Brassica rapa FPsc
Source: Brapa_fpscCyc enzyme list, placed on PMN pathways by enzyme name (computationally predicted pathway/genome database)

Reactions in order:
1. NADPH + H2O => (S)-NADPHX (spontaneous)
   follows step 2
2. ATP + (S)-NADPHX => NADPH + ADP + phosphate + H+ (EC 4.2.1.93)
   enzyme: ATP-dependent NADPH-hydrate dehydratase, encoded by Brara.C00871, Brara.B00804
   follows step 4
3. NADPH + H2O => (R)-NADPHX (spontaneous)
4. (R)-NADPHX => (S)-NADPHX (EC 5.1.99.6)
   enzyme: NADPHX epimerase, encoded by Brara.C02521

Genes (3): Brara.C00871, Brara.B00804, Brara.C02521

Pathway name: NADPH repair (eukaryotes)

Identifier: PWY-8137
Pathway class: Generation of Precursor Metabolites and Energy
Expected taxonomic range: Eukaryota
References: PMID 21994945

Summary (from the reference record of this pathway):
NADPHX is a hydrated form of NADPH, where the hydroxyl group is attached at position 6 of the nicotinamide moiety. NAD(P)H spontaneously hydrates to both the (6S)- and (6R)- isomers. NADHX and NADPHX are inhibitors of several dehydrogenases [PMID 9851831] and it is thus important to eliminate them. This is achieved in eukaryotes by the combined action of two enzymes: EC 4.2.1.93, converts (S)-NADPHX back to NADPH at the expense of ATP. Since both (S)-NADPHX and (R)-NADPHX are formed, but the dehydratase can only dehydrate the S-form, a second enzyme, EC 5.1.99.6, epimerizes the R form to a 60:40 ratio of S/R forms [PMID 21994945]. In prokaryotes the two activities are catalyzed by a single bifunctional enzyme. The dehydratase activity of the prokaryotic enzyme is ADP-dependent, unlike the ATP-dependent eukaryotic enzyme [PMID 21994945] (see NADPH repair (prokaryotes)).
